Menaquinone biosynthesis in Xylanimonas protaetiae

Class: Quinol/quinone metabolism. Proteins placed by automatic annotation (unreviewed entries).

Sub-pathway: menaquinol from 1,4-dihydroxy-2-naphthoate
Step 1 of 2: 1,4-dihydroxy-2-naphthoate polyprenyltransferase (EC 2.5.1.74). Genes: menA (ET471_07660, A0A4P6F2X3)
  an all-trans-polyprenyl diphosphate + 1,4-dihydroxy-2-naphthoate + H(+) = a 2-demethylmenaquinol + CO2 + diphosphate [RHEA:26478]
Step 2 of 2: demethylmenaquinone methyltransferase (EC 2.1.1.163). Genes: menG (ET471_07730, A0A4P6F5A3)
  a 2-demethylmenaquinol + S-adenosyl-L-methionine = a menaquinol + S-adenosyl-L-homocysteine + H(+) [RHEA:42640]

Not placed at a step:
Member: o-succinylbenzoate synthase (EC 4.2.1.113). Genes: menC (ET471_07680, A0A4P6F3U6)
  (1R,6R)-6-hydroxy-2-succinyl-cyclohexa-2,4-diene-1-carboxylate = 2-succinylbenzoate + H2O [RHEA:10196]
Member: 2-succinyl-5-enolpyruvyl-6-hydroxy-3-cyclohexene-1-carboxylic-acid synthase (EC 2.2.1.9). Genes: menD (ET471_07685, A0A4P6F3P0)
  isochorismate + 2-oxoglutarate + H(+) = 5-enolpyruvoyl-6-hydroxy-2-succinyl-cyclohex-3-ene-1-carboxylate + CO2 [RHEA:25593]
Member: 1,4-dihydroxy-2-naphthoyl-CoA synthase (EC 4.1.3.36). Genes: menB (ET471_07675, A0A4P6F331)
  2-succinylbenzoyl-CoA + H(+) = 1,4-dihydroxy-2-naphthoyl-CoA + H2O [RHEA:26562]
